UMP biosynthesis via salvage pathway in Tolypothrix bouteillei VB521301

Class: Pyrimidine metabolism. Proteins placed by automatic annotation (unreviewed entries).

Sub-pathway: UMP from uracil
Step 1 of 1: uracil phosphoribosyltransferase (EC 2.4.2.9). Genes: upp (DA73_0400006365, A0A0C1N3I9), upp (DA73_0400001450, A0A0C1RNP6)
  UMP + diphosphate = 5-phospho-alpha-D-ribose 1-diphosphate + uracil [RHEA:13017]
